AGORA2 Coprococcus catus ERR2221258: Folate metabolism
Organism: Coprococcus catus ERR2221258
18 reactions and 10 genes.

1. alkaline phosphatase (Dihydroneopterin), EC 3.1.3.1
   7,8-dihydroneopterin 3-triphosphate(4-) + 3 Water => Dihydroneopterin + 2 proton + 3 hydrogenphosphate  (cytosol)
   Genes: ERR2221258.contigs.RAST.CDS.2880

2. dihydropteroate synthase, EC 2.5.1.15
   2-Amino-4-hydroxy-6-hydroxymethyl-7,8-dihydropteridine + 4-Aminobenzoate => Dihydropteroate + Water  (cytosol)
   Genes: ERR2221258.contigs.RAST.CDS.2879

3. dihydrofolate synthase, EC 6.3.2.12
   ATP + Dihydropteroate + L-glutamate => ADP + 7,8-Dihydrofolate + proton + hydrogenphosphate  (cytosol)
   Genes: (ERR2221258.contigs.RAST.CDS.2881 or ERR2221258.contigs.RAST.CDS.1154) and (ERR2221258.contigs.RAST.CDS.1154 or ERR2221258.contigs.RAST.CDS.2881)

4. dihydrofolate reductase, EC 1.5.1.3
   7,8-Dihydrofolate + Nicotinamide adenine dinucleotide phosphate <=> Folate + Nicotinamide adenine dinucleotide phosphate - reduced  (cytosol)
   Genes: ERR2221258.contigs.RAST.CDS.2144

5. Dihydrofolate Reductase, EC 1.5.1.3
   7,8-Dihydrofolate + proton + Nicotinamide adenine dinucleotide phosphate - reduced <=> Nicotinamide adenine dinucleotide phosphate + 5,6,7,8-Tetrahydrofolate  (cytosol)
   Genes: ERR2221258.contigs.RAST.CDS.2144

6. TetrahydrofolateL-glutamate gamma-ligase (ADP-forming), EC 6.3.2.17
   ATP + L-glutamate + 5,6,7,8-Tetrahydrofolate => ADP + proton + hydrogenphosphate + Tetrahydrofolyl-[Glu](2)  (cytosol)
   Genes: (ERR2221258.contigs.RAST.CDS.2881 or ERR2221258.contigs.RAST.CDS.1154) and (ERR2221258.contigs.RAST.CDS.1154 or ERR2221258.contigs.RAST.CDS.2881)

7. Formate-Tetrahydrofolate Ligase, EC 6.3.2.17
   ATP + Formate + 5,6,7,8-Tetrahydrofolate => 10-Formyltetrahydrofolate + ADP + hydrogenphosphate  (cytosol)
   Genes: ERR2221258.contigs.RAST.CDS.1636

8. Folylpolyglutamate Synthetase (10Fthf), EC 6.3.2.17
   10-Formyltetrahydrofolate + ATP + 4 L-glutamate => 10-formyltetrahydrofolate-[Glu](5) + ADP + 3 Water + proton + hydrogenphosphate  (cytosol)
   Genes: (ERR2221258.contigs.RAST.CDS.2881 or ERR2221258.contigs.RAST.CDS.1154) and (ERR2221258.contigs.RAST.CDS.2881 or ERR2221258.contigs.RAST.CDS.1154)

9. Methenyltetrahydrofolate Cyclohydrolase, EC 3.5.4.9
   Water + 5,10-Methenyltetrahydrofolate <=> 10-Formyltetrahydrofolate + proton  (cytosol)
   Genes: ERR2221258.contigs.RAST.CDS.1636 or (ERR2221258.contigs.RAST.CDS.1635 and ERR2221258.contigs.RAST.CDS.1635)

10. 5-Formethyltetrahydrofolate Cyclo-Ligase, EC 6.3.3.2
   5-formyltetrahydrofolate(2-) + ATP => ADP + 5,10-Methenyltetrahydrofolate + hydrogenphosphate  (cytosol)
   Genes: ERR2221258.contigs.RAST.CDS.2736

11. Methylenetetrahydrofolate Dehydrogenase (NADP), EC 1.5.1.5
   5,10-Methylenetetrahydrofolate + Nicotinamide adenine dinucleotide phosphate <=> 5,10-Methenyltetrahydrofolate + Nicotinamide adenine dinucleotide phosphate - reduced  (cytosol)
   Genes: ERR2221258.contigs.RAST.CDS.1635 and ERR2221258.contigs.RAST.CDS.1635

12. 2-amino-4-hydroxy-6-hydroxymethyldihydropteridine diphosphokinase, EC 2.7.6.3
   2-Amino-4-hydroxy-6-hydroxymethyl-7,8-dihydropteridine + ATP => 2-Amino-4-hydroxy-6-hydroxymethyl-7,8-dihydropteridine diphosphate + AMP + proton  (cytosol)
   Genes: ERR2221258.contigs.RAST.CDS.2878

13. dihydropteroate synthase, EC 2.5.1.15
   2-Amino-4-hydroxy-6-hydroxymethyl-7,8-dihydropteridine diphosphate + 4-Aminobenzoate => Dihydropteroate + Diphosphate  (cytosol)
   Genes: ERR2221258.contigs.RAST.CDS.2879

14. GTP 7, 8-8, 9-Dihydrolase, EC 3.5.4.16
   GTP + Water => Formamidopyrimidine nucleoside triphosphate  (cytosol)
   Genes: ERR2221258.contigs.RAST.CDS.1645

15. Formamidopyrimidine Nucleoside Triphosphate 7, 8-8, 9-Dihydrolase, EC 3.5.4.16
   Formamidopyrimidine nucleoside triphosphate + Water => 2,5-Diaminopyrimidine nucleoside triphosphate + Formate + proton  (cytosol)
   Genes: ERR2221258.contigs.RAST.CDS.1645

16. GTP 7, 8-8, 9-Dihydrolase, EC 3.5.4.16
   2,5-Diaminopyrimidine nucleoside triphosphate => 2,5-Diamino-6-(5-triphosphoryl-3,4-trihydroxy-2-oxopentyl)- amino-4-oxopyrimidine  (cytosol)
   Genes: ERR2221258.contigs.RAST.CDS.1645

17. 2-Amino-4-Hydroxy-6- (Erythro-1, 2, 3-Trihydroxypropyl) Dihydropteridine Triphosphate 7, 8-8, 9-Dihydrolase, EC 3.5.4.16
   7,8-dihydroneopterin 3-triphosphate(4-) + Water => 2,5-Diamino-6-(5-triphosphoryl-3,4-trihydroxy-2-oxopentyl)- amino-4-oxopyrimidine  (cytosol)
   Genes: ERR2221258.contigs.RAST.CDS.1645

18. 5-Methyltetrahydrofolate:NAD+ Oxidoreductase / Ec:1.5.1.20
   5-Methyltetrahydrofolate + Nicotinamide adenine dinucleotide <=> 2 proton + 5,10-Methylenetetrahydrofolate + Nicotinamide adenine dinucleotide - reduced  (cytosol)

Genes: ERR2221258.contigs.RAST.CDS.2880, ERR2221258.contigs.RAST.CDS.2144, ERR2221258.contigs.RAST.CDS.2881, ERR2221258.contigs.RAST.CDS.1154, ERR2221258.contigs.RAST.CDS.2879, ERR2221258.contigs.RAST.CDS.2736, ERR2221258.contigs.RAST.CDS.1636, ERR2221258.contigs.RAST.CDS.2878, ERR2221258.contigs.RAST.CDS.1635, ERR2221258.contigs.RAST.CDS.1645